Polypeptide chain elongation in Sphingobacterium deserti

Class: Protein biosynthesis. Proteins placed by automatic annotation (unreviewed entries).

Other members. Genes: efp (DI53_2103, A0A0B8T879)
